5-phospho-alpha-D-ribose 1-diphosphate biosynthesis in Klenkia soli

Class: Metabolic intermediate biosynthesis. Proteins placed by automatic annotation (unreviewed entries).

Sub-pathway: 5-phospho-alpha-D-ribose 1-diphosphate from D-ribose 5-phosphate (route I)
Step 1 of 1: ribose-phosphate diphosphokinase (EC 2.7.6.1). Genes: prs (SAMN05660199_01855, A0A1H0J3I9)
  D-ribose 5-phosphate + ATP = 5-phospho-alpha-D-ribose 1-diphosphate + AMP + H(+) [RHEA:15609]
